spermidine biosynthesis I

Organism: Prunus persica
Source: PpersicaCyc enzyme list, placed on PMN pathways by enzyme name (computationally predicted pathway/genome database)

Identifier: BSUBPOLYAMSYN-PWY
Synonyms: arginine degradation to spermidine; spermidine biosynthesis
Pathway class: Spermidine Biosynthesis
Part of: L-methionine salvage cycle I (bacteria and plants); superpathway of polyamine biosynthesis II; superpathway of polyamine biosynthesis
Linked pathways: putrescine -> putrescine biosynthesis I -> putrescine biosynthesis III; S-adenosyl-L-methionine -> S-adenosyl-L-methionine biosynthesis
Evidence in the reference record: experimental

Summary (from the reference record of this pathway):
General Information: The polyamines (the most common of which are putrescine, spermidine and spermine) are a group of positively charged organic polycations that are involved in many biological processes, including binding to nucleic acids, stabilizing membranes, and stimulating several enzymes. In plants, polyamines have been involved in senescence and morphogenesis [PMID 11537482]. Their specific molecular functions in vivo are however not yet fully understood. putrescine and spermidine are found in all life forms, and spermine is found mostly in eukaryotes. spermidine is formed by the addition of a propylamine moiety to putrescine, catalyzed by an aminopropyltransferase termed spermidine synthase. The propylamine group is transferred from S-adenosyl 3-(methylthio)propylamine, which is produced by the action of the pyruvoyl-containing enzyme adenosylmethionine decarboxylase. The other product of the aminopropyltransferase reaction is S-methyl-5'-thioadenosine (MTA), which is recycled back to L-methionine.

Reaction steps:
1. S-adenosyl-L-methionine + H+ => S-adenosyl 3-(methylsulfanyl)propylamine + CO2 (EC 4.1.1.50; SAMDECARB-RXN)
   enzyme: S-adenosylmethionine decarboxylase, encoded by Prupe.1G299500, Prupe.3G243900, Prupe.1G147600
2. putrescine + S-adenosyl 3-(methylsulfanyl)propylamine => H+ + spermidine + S-methyl-5'-thioadenosine (EC 2.5.1.16; SPERMIDINESYN-RXN)
   enzyme: spermidine synthase, encoded by Prupe.2G312400, Prupe.5G176200, Prupe.5G176100, Prupe.4G123600, Prupe.1G405900, Prupe.1G255300

Genes (9): Prupe.1G299500, Prupe.3G243900, Prupe.1G147600, Prupe.2G312400, Prupe.5G176200, Prupe.5G176100, Prupe.4G123600, Prupe.1G405900, Prupe.1G255300
